Amino acid metabolism > biosynthesis > aspartate family > aspartate-derived amino acids > methionine > L-homocysteine S-methyltransferase activities
Digitaria exilis, MapMan bin assignment (PLAZA 5.0)

Identifier: 4.1.2.2.6.2
Parent bin: Amino acid metabolism > biosynthesis > aspartate family > aspartate-derived amino acids > methionine
Child terms with annotated genes: Amino acid metabolism > biosynthesis > aspartate family > aspartate-derived amino acids > methionine > L-homocysteine S-methyltransferase activities > methyl-tetrahydrofolate-dependent methionine synthase (5)

Amino acid metabolism > biosynthesis > aspartate family > aspartate-derived amino acids > methionine > L-homocysteine S-methyltransferase activities > methyl-tetrahydrofolate-dependent methionine synthase (5):
Dexi4A01G0017690, Dexi4B01G0017340, DexiUA01G0022890, Dexi5A01G0004280, Dexi5B01G0004340
